CTP biosynthesis via de novo pathway in Waddlia chondrophila WSU 86-1044

Class: Pyrimidine metabolism. Proteins placed by automatic annotation (unreviewed entries).

Sub-pathway: UDP from UMP (UMPK route)
Step 1 of 1: UMP kinase (EC 2.7.4.22). Genes: pyrH (wcw_1935, D6YT75)
  UMP + ATP = UDP + ADP [RHEA:24400]

Sub-pathway: CTP from UDP
Step 2 of 2: CTP synthase (glutamine hydrolyzing) (EC 6.3.4.2). Genes: pyrG (wcw_1108, D6YWF4)
  UTP + L-glutamine + ATP + H2O = CTP + L-glutamate + ADP + phosphate + 2 H(+) [RHEA:26426]
  UTP + NH4(+) + ATP = CTP + ADP + phosphate + 2 H(+) [RHEA:16597]
  L-glutamine + H2O = L-glutamate + NH4(+) [RHEA:15889]
